L-serine biosynthesis in Paenibacillus piri

Class: Amino-acid biosynthesis. Proteins placed by automatic annotation (unreviewed entries).

Sub-pathway: L-serine from 3-phospho-D-glycerate
Step 1 of 3: phosphoglycerate dehydrogenase (EC 1.1.1.95); 2-oxoglutarate reductase (EC 1.1.1.399). Genes: E1757_05470 (A0A4R5KTW0)
  (2R)-3-phosphoglycerate + NAD(+) = 3-phosphooxypyruvate + NADH + H(+) [RHEA:12641]
  (R)-2-hydroxyglutarate + NAD(+) = 2-oxoglutarate + NADH + H(+) [RHEA:49612]
Step 2 of 3: phosphoserine transaminase (EC 2.6.1.52). Genes: serC (E1757_02395, A0A4R5KY40)
  O-phospho-L-serine + 2-oxoglutarate = 3-phosphooxypyruvate + L-glutamate [RHEA:14329]
  4-(phosphooxy)-L-threonine + 2-oxoglutarate = (R)-3-hydroxy-2-oxo-4-phosphooxybutanoate + L-glutamate [RHEA:16573]
